Vancomycin resistance - Lactobacillus xylocopicola
KEGG pathway lxo01502
Organism: Lactobacillus xylocopicola (Prokaryotes > Bacteria > Bacilli > Lactobacillus)
The steps and any description are KEGG's general ones. This genome's genes are matched to them by orthology.
Class: Human Diseases > Drug resistance: antimicrobial

Vancomycin (VCM) is a glycopeptide antibiotic agent that inhibits the synthesis of peptidolgycan in the production of bacterial cell walls. It is active in most Gram-positive bacteria and acts by binding to the D-Ala-D-Ala C-terminus of pentapeptide, thus blocking the addition of subunits to the peptidoglycan backbone. The resistance to VCM was first described among enterococci in the late 1980s in Europe. Subsequently, vancomycin-resistant enteococci (VRE) have been observed in many countries. The genes encoding resistance are carried on plasmids that can tranfer themselves from cell to cell and on tranponsons that can jump from plamids to the chromosome. Up to now, at least six resistance operon types are characterized, namely VanA, VanB, VanC, VanD, VanE and VanG. The VanA and VanB operons are detected on plasmids or in the chromosome, whereas the rest are found in the chromosome. In addition, Streptomyces, which is non-pathogenic, non-glycopeptide-producing actinomycete, also shows high-level resistance to VCM. In Streptomyces, novel genes (vanK and vanJ) are characterized with no counterparts found in the resistance clusters of pathogenic bacteria. The expression of vancomycin resistance pathway is induced by the VanS-VanR two component system, and D-Ala-D-Lac or D-Ala-D-Ser dipsipeptides are formed in place of D-Ala-D-Ala dipeptide. Thus, VCM cannot bind to pentadepsipeptide[D-Lac] or pentadepsipeptide[D-Ser]. The D-Ala-D-Lac variation shows high levels of resistance to VCM, especially in VanA type, wheras the D-Ala-D-Ser variation shows low levels of resistance. The modified pepidoglycan can interact with cross-linking enzymes (PBPs), thus cell wall is successfully formed.

Genes:
- ddl (KIM322_01400): D-alanine--D-alanine ligase [K01921; EC 6.3.2.4]
- alr (KIM322_12020): alanine racemase [K01775; EC 5.1.1.1]
- murF (KIM322_12050): UDP-N-acetylmuramoyl-tripeptide--D-alanyl-D-alanine ligase [K01929; EC 6.3.2.10]
- mraY (KIM322_06570): phospho-N-acetylmuramoyl-pentapeptide-transferase [K01000; EC 2.7.8.13]
- murG (KIM322_06590): UDP-N-acetylglucosamine--N-acetylmuramyl-(pentapeptide) pyrophosphoryl-undecaprenol N-acetylglucosamine transferase [K02563; EC 2.4.1.227]
